Clusters of the STRING functional association network
Organism: Cajanus cajan

Mixed, incl. Methylated histone binding: KK1_038391, KK1_000905, KK1_003610, KK1_015271, KK1_049933
Protein targeting to mitochondrion, and Porin, eukaryotic type: KK1_043946, KK1_041973, KK1_039140, KK1_037918, KK1_025028, KK1_035508, KK1_034929, KK1_033605, KK1_032869, KK1_031004, KK1_030469, KK1_029651, KK1_029448, KK1_029316, KK1_029174, KK1_028545, KK1_028397, KK1_025891, KK1_025692, KK1_001713, KK1_002584, KK1_002583, KK1_002731, KK1_003772, KK1_004310, KK1_004309, KK1_013812, KK1_013914, KK1_014833, KK1_014950, KK1_015267, KK1_015864, KK1_015988, KK1_016922, KK1_018226, KK1_021619, KK1_021803, KK1_008391, KK1_008467, KK1_009540, KK1_009810, KK1_009968, KK1_010084, KK1_005691, KK1_006087, KK1_006794, KK1_007450
Mixed, incl. Methylated histone binding: KK1_040341, KK1_037512, KK1_031012, KK1_026487, KK1_015082, KK1_015778, KK1_015721, KK1_023199, KK1_016636, KK1_012301, KK1_008679, KK1_006837, KK1_046632, KK1_048464
Mixed, incl. Methylated histone binding: KK1_031012, KK1_015721, KK1_016636, KK1_012301, KK1_008679
Protein import into mitochondrial matrix, and Tim10-like: KK1_041973, KK1_039140, KK1_037918, KK1_025028, KK1_035508, KK1_033605, KK1_030469, KK1_029448, KK1_029174, KK1_028545, KK1_025891, KK1_002584, KK1_002583, KK1_004310, KK1_004309, KK1_013812, KK1_013914, KK1_014950, KK1_015267, KK1_015864, KK1_018226, KK1_021619, KK1_021803, KK1_009810, KK1_009968, KK1_010084, KK1_006087, KK1_007450
Uncharacterized: KK1_040341, KK1_037512, KK1_026487, KK1_015778, KK1_023199, KK1_006837
Mostly uncharacterized, incl. Methylated histone binding: KK1_040933, KK1_040101, KK1_038067, KK1_026408, KK1_025307, KK1_000767, KK1_000909, KK1_003499, KK1_015420, KK1_011521, KK1_022688, KK1_007551, KK1_020981
Mostly uncharacterized, incl. Methylated histone binding: KK1_040933, KK1_025307, KK1_000767, KK1_000909, KK1_003499, KK1_011521, KK1_007551
Protein import into mitochondrial matrix, and Alliinase EGF-like domain: KK1_041973, KK1_025028, KK1_035508, KK1_030469, KK1_029448, KK1_029174, KK1_002584, KK1_002583, KK1_004310, KK1_004309, KK1_013812, KK1_014950, KK1_015267, KK1_015864, KK1_018226, KK1_009968, KK1_010084, KK1_006087, KK1_007450
Mostly uncharacterized, incl. FAR1 DNA binding domain: KK1_046184, KK1_041797, KK1_025335, KK1_025277, KK1_019682, KK1_006566
TIM23 mitochondrial import inner membrane translocase complex, and Alliinase EGF-like domain: KK1_025028, KK1_035508, KK1_030469, KK1_029448, KK1_004310, KK1_004309, KK1_013812, KK1_014950, KK1_015267, KK1_015864, KK1_018226, KK1_009968, KK1_006087
Methylated histone binding, and Pre-SET motif: KK1_049275, KK1_046923, KK1_045950, KK1_045672, KK1_044216, KK1_043716, KK1_042277, KK1_041976, KK1_041978, KK1_040099, KK1_039535, KK1_035937, KK1_035845, KK1_035488, KK1_032448, KK1_028082, KK1_027645, KK1_025814, KK1_025345, KK1_024515, KK1_024525, KK1_000145, KK1_001054, KK1_001233, KK1_001395, KK1_002701, KK1_003464, KK1_013916, KK1_014713, KK1_016948, KK1_019359, KK1_019692, KK1_011804, KK1_013455, KK1_022119, KK1_009509, KK1_010846, KK1_005350, KK1_006376, KK1_006467
Pre-SET motif, and Methylated histone binding: KK1_046923, KK1_045950, KK1_045672, KK1_044216, KK1_042277, KK1_041976, KK1_040099, KK1_039535, KK1_035937, KK1_035845, KK1_028082, KK1_025814, KK1_025345, KK1_024515, KK1_024525, KK1_000145, KK1_001054, KK1_003464, KK1_014713, KK1_016948, KK1_019359, KK1_019692, KK1_013455, KK1_022119, KK1_009509, KK1_010846, KK1_006376, KK1_006467
Pre-SET motif, and Methylated histone binding: KK1_044216, KK1_042277, KK1_041976, KK1_040099, KK1_035937, KK1_035845, KK1_028082, KK1_025814, KK1_025345, KK1_024515, KK1_024525, KK1_000145, KK1_001054, KK1_003464, KK1_014713, KK1_016948, KK1_019359, KK1_019692, KK1_013455, KK1_022119, KK1_009509, KK1_010846, KK1_006467
Mixed, incl. Pre-SET motif, and RSF complex: KK1_044216, KK1_042277, KK1_041976, KK1_040099, KK1_035845, KK1_028082, KK1_024515, KK1_024525, KK1_000145, KK1_001054, KK1_003464, KK1_014713, KK1_016948, KK1_019359, KK1_019692, KK1_013455, KK1_022119, KK1_010846
Mixed, incl. Pre-SET motif, and RSF complex: KK1_044216, KK1_041976, KK1_040099, KK1_024515, KK1_024525, KK1_000145, KK1_001054, KK1_003464, KK1_014713, KK1_019692, KK1_013455
Pre-SET motif, and Negative regulation of DNA methylation: KK1_044216, KK1_024515, KK1_000145, KK1_014713, KK1_013455
TIM23 mitochondrial import inner membrane translocase complex: KK1_025028, KK1_035508, KK1_013812, KK1_015267, KK1_015864, KK1_018226, KK1_006087
Mixed, incl. WIYLD domain, and Negative regulation of defense response to bacterium: KK1_042277, KK1_035845, KK1_016948, KK1_019359, KK1_022119, KK1_010846
Mixed, incl. Fluoride transmembrane transport, and Hsp70-interacting protein, N-terminal: KK1_043716, KK1_041978, KK1_035488, KK1_027645, KK1_001233, KK1_001395, KK1_002701, KK1_013916, KK1_011804, KK1_005350
Fluoride transmembrane transport, and Hsp70-interacting protein, N-terminal: KK1_041978, KK1_027645, KK1_001395, KK1_002701, KK1_011804
Harbinger transposase-derived protein, and No apical meristem-associated C-terminal domain: KK1_047627, KK1_043406, KK1_037533, KK1_036701, KK1_036505, KK1_035163, KK1_033846, KK1_033314, KK1_033087, KK1_032171, KK1_027539, KK1_027544, KK1_026802, KK1_024399, KK1_001053, KK1_018673, KK1_018954, KK1_012152, KK1_013129, KK1_013377, KK1_005275, KK1_007965, KK1_008074, KK1_019816
Harbinger transposase-derived protein, and No apical meristem-associated C-terminal domain: KK1_047627, KK1_043406, KK1_036505, KK1_035163, KK1_033314, KK1_033087, KK1_032171, KK1_026802, KK1_001053, KK1_012152, KK1_013129, KK1_013377, KK1_005275, KK1_007965, KK1_008074, KK1_019816
Harbinger transposase-derived protein, and CG-1 DNA-binding domain: KK1_047627, KK1_043406, KK1_033314, KK1_033087, KK1_032171, KK1_026802, KK1_001053, KK1_013129, KK1_013377, KK1_005275, KK1_008074
Plant transposon protein, and No apical meristem-associated C-terminal domain: KK1_043406, KK1_033087, KK1_032171, KK1_026802, KK1_001053, KK1_008074
No apical meristem-associated C-terminal domain, and Harbinger transposase-derived protein: KK1_036505, KK1_035163, KK1_012152, KK1_007965, KK1_019816
Plant transposon protein, and No apical meristem-associated, C-terminal domain: KK1_037533, KK1_036701, KK1_033846, KK1_027539, KK1_027544, KK1_018673, KK1_018954
Mixed, incl. RNA-directed DNA polymerase, and Reverse transcriptase/Diguanylate cyclase domain: KK1_046763, KK1_046463, KK1_046424, KK1_046194, KK1_045472, KK1_043539, KK1_042464, KK1_042208, KK1_041484, KK1_041351, KK1_040876, KK1_040846, KK1_039776, KK1_039271, KK1_038140, KK1_036763, KK1_036556, KK1_035770, KK1_035198, KK1_034666, KK1_033074, KK1_032449, KK1_031839, KK1_031604, KK1_031068, KK1_028302, KK1_027531, KK1_027312, KK1_026429, KK1_024614, KK1_024235, KK1_000450, KK1_000908, KK1_002614, KK1_003495, KK1_004300, KK1_004525, KK1_014511, KK1_015197, KK1_015324, KK1_015516, KK1_016175, KK1_016283, KK1_016672, KK1_018053, KK1_011487, KK1_011895, KK1_021833, KK1_009175, KK1_009267, KK1_004668, KK1_005069, KK1_006891, KK1_007850, KK1_020993, KK1_049261, KK1_049436, KK1_049560, KK1_048687
RNA-directed DNA polymerase, and Reverse transcriptase/Diguanylate cyclase domain: KK1_046463, KK1_046424, KK1_045472, KK1_042464, KK1_042208, KK1_041484, KK1_040876, KK1_039776, KK1_039271, KK1_038140, KK1_036763, KK1_036556, KK1_035770, KK1_035198, KK1_034666, KK1_033074, KK1_032449, KK1_031839, KK1_031604, KK1_031068, KK1_028302, KK1_027531, KK1_027312, KK1_026429, KK1_024614, KK1_024235, KK1_000450, KK1_000908, KK1_002614, KK1_003495, KK1_004525, KK1_014511, KK1_015516, KK1_016175, KK1_016283, KK1_018053, KK1_011487, KK1_011895, KK1_021833, KK1_009175, KK1_009267, KK1_004668, KK1_006891, KK1_007850, KK1_020993, KK1_049261, KK1_049436, KK1_049560, KK1_048687
Reverse transcriptase/Diguanylate cyclase domain, and DNA/RNA polymerase superfamily: KK1_046463, KK1_046424, KK1_045472, KK1_042208, KK1_040876, KK1_039776, KK1_038140, KK1_036763, KK1_036556, KK1_035770, KK1_034666, KK1_033074, KK1_032449, KK1_031839, KK1_031604, KK1_031068, KK1_028302, KK1_027531, KK1_027312, KK1_026429, KK1_024614, KK1_024235, KK1_000450, KK1_000908, KK1_002614, KK1_003495, KK1_004525, KK1_014511, KK1_015516, KK1_016175, KK1_016283, KK1_018053, KK1_011487, KK1_011895, KK1_021833, KK1_009175, KK1_004668, KK1_006891, KK1_007850, KK1_020993, KK1_049261, KK1_049436, KK1_049560, KK1_048687
Reverse transcriptase/Diguanylate cyclase domain, and DNA/RNA polymerase superfamily: KK1_046463, KK1_046424, KK1_045472, KK1_042208, KK1_040876, KK1_039776, KK1_038140, KK1_036556, KK1_035770, KK1_034666, KK1_033074, KK1_032449, KK1_031839, KK1_031604, KK1_031068, KK1_028302, KK1_027531, KK1_027312, KK1_024235, KK1_000450, KK1_000908, KK1_002614, KK1_003495, KK1_004525, KK1_015516, KK1_016175, KK1_016283, KK1_018053, KK1_011487, KK1_011895, KK1_021833, KK1_009175, KK1_004668, KK1_006891, KK1_007850, KK1_020993, KK1_049261, KK1_049436, KK1_049560
Uncharacterized: KK1_046424, KK1_040876, KK1_038140, KK1_036556, KK1_034666, KK1_032449, KK1_031839, KK1_024235, KK1_000908, KK1_003495, KK1_004525, KK1_018053, KK1_011487, KK1_011895, KK1_021833, KK1_009175, KK1_004668, KK1_006891, KK1_007850, KK1_049261, KK1_049560
Uncharacterized: KK1_046424, KK1_040876, KK1_038140, KK1_036556, KK1_034666, KK1_032449, KK1_031839, KK1_024235, KK1_000908, KK1_011487, KK1_011895, KK1_021833, KK1_007850, KK1_049261, KK1_049560
Uncharacterized: KK1_034666, KK1_031839, KK1_000908, KK1_011487, KK1_021833, KK1_049560
Uncharacterized: KK1_046424, KK1_038140, KK1_036556, KK1_032449, KK1_024235, KK1_007850, KK1_049261
Uncharacterized: KK1_003495, KK1_004525, KK1_018053, KK1_009175, KK1_006891
Reverse transcriptase/Diguanylate cyclase domain: KK1_046463, KK1_045472, KK1_042208, KK1_039776, KK1_035770, KK1_033074, KK1_031604, KK1_031068, KK1_028302, KK1_027531, KK1_027312, KK1_000450, KK1_002614, KK1_015516, KK1_016175, KK1_016283, KK1_020993, KK1_049436
Uncharacterized: KK1_046463, KK1_045472, KK1_042208, KK1_039776, KK1_035770, KK1_033074, KK1_031604, KK1_031068, KK1_028302, KK1_002614, KK1_015516, KK1_016175, KK1_016283
Uncharacterized: KK1_046463, KK1_042208, KK1_035770, KK1_031068, KK1_028302, KK1_015516
Uncharacterized: KK1_027531, KK1_027312, KK1_000450, KK1_020993, KK1_049436
